Organism: Dioscorea rotundata

Inferred computationally, by protein orthology, from the curated rice pathway; names of forms and residue numbers follow that pathway's proteins.

Steps, following the curated links (steps without a link are placed after those that make their inputs):

Step 1. Conversion of L-Phe into phenylpyruvate utilizing 2-oxo-glutarate
Inputs: L-Phe + 2OG
Outputs: L-Glu + phenylpyruvate
Takes place in: cytosol
Where:
  L-Phe = L-phenylalanine zwitterion
  2OG = 2-oxoglutarate(2-)
  L-Glu = L-glutamate(1-)
  phenylpyruvate = keto-phenylpyruvic acid

Step 2. Conversion of cytosolic phenylpyruvate into phenylacetaldehyde
Inputs: phenylpyruvate
Outputs: CO2 + Phenylacetaldehyde
Takes place in: cytosol
Enzyme or catalyst: LOC120282330, phenylpyruvate decarboxylase activity (EC 4.1.1.43)
Follows, from another pathway: aromatic amino acid transferase
Followed by: step 3

Step 3. Conversion of cytosolic phenylacetaldehyde into phenylethanol
Inputs: Phenylacetaldehyde + NADH
Outputs: NAD+ + 2-phenylethanol
Takes place in: cytosol
Enzyme or catalyst: ADH, alcohol dehydrogenase (NAD+) activity (EC 1.1.1.1)
Where:
  ADH = any of Homologues of ADH, LOC120260369
  Homologues of ADH = any of LOC120280802, LOC120280803

Members (4): LOC120260369, LOC120280802, LOC120280803, LOC120282330

Pathway: Phenylalanine degradation III
Plant Reactome R-DRO-1119267; GO: L-phenylalanine catabolic process (GO:0006559)

Part of: Amino acid catabolism